Organism: Corynebacterium occultum. Proteins placed by automatic annotation (unreviewed entries).

Sub-pathway: 5-aminolevulinate from L-glutamyl-tRNA(Glu)
Step 1 of 2: glutamyl-tRNA reductase (EC 1.2.1.70). Genes: hemA (COCCU_01950, A0A6B8VTG8)
  (S)-4-amino-5-oxopentanoate + tRNA(Glu) + NADP(+) = L-glutamyl-tRNA(Glu) + NADPH + H(+) [RHEA:12344]
Step 2 of 2: glutamate-1-semialdehyde 2,1-aminomutase (EC 5.4.3.8). Genes: hemL (COCCU_02000, A0A6B8VTH8)
  (S)-4-amino-5-oxopentanoate = 5-aminolevulinate [RHEA:14265]

Sub-pathway: coproporphyrinogen-III from 5-aminolevulinate
Step 1 of 4: porphobilinogen synthase (EC 4.2.1.24). Genes: hemB (COCCU_01970, A0A6B8VQF6)
  2 5-aminolevulinate = porphobilinogen + 2 H2O + H(+) [RHEA:24064]
Step 4 of 4: uroporphyrinogen decarboxylase (EC 4.1.1.37). Genes: hemE (COCCU_01990, A0A6B8W303)
  uroporphyrinogen III + 4 H(+) = coproporphyrinogen III + 4 CO2 [RHEA:19865]

Pathway: protoporphyrin-IX biosynthesis (porphyrin-containing compound metabolism) in Corynebacterium occultum.
